L-cysteine biosynthesis in Streptomyces violaceoruber

Class: Amino-acid biosynthesis. Proteins placed by automatic annotation (unreviewed entries).

Sub-pathway: L-cysteine from L-homocysteine and L-serine
Step 1 of 2: cystathionine beta-synthase (EC 4.2.1.22). Genes: B1H20_12570 (A0A1V0UA62)
  L-homocysteine + L-serine = L,L-cystathionine + H2O [RHEA:10112]
